Organism: Cenchrus purpureus
Source: MapMan bin assignment (PLAZA 5.0)

Genes assigned to this bin (3):
- GWHGAORA019328
- GWHGAORA059381
- GWHGAORA051297

MapMan bin: Protein biosynthesis > organelle machinery > plastidial ribosome > small ribosomal subunit proteome > component psRPS13 or mtRPS13
Identifier: 17.7.2.2.13
Parent bin: Protein biosynthesis > organelle machinery > plastidial ribosome > small ribosomal subunit proteome
